2-deoxy-D-ribose 1-phosphate degradation in Oryzias sinensis

Class: Carbohydrate degradation. Proteins placed by automatic annotation (unreviewed entries).

Sub-pathway: D-glyceraldehyde 3-phosphate and acetaldehyde from 2-deoxy-alpha-D-ribose 1-phosphate
Step 2 of 2: deoxyribose-phosphate aldolase (EC 4.1.2.4). Genes: ENSOSIG00000006445.1 (A0A8C7XE91)
  2-deoxy-D-ribose 5-phosphate = D-glyceraldehyde 3-phosphate + acetaldehyde [RHEA:12821]
